L-proline degradation into L-glutamate in Micromonospora inaquosa

Class: Amino-acid degradation. Proteins placed by automatic annotation (unreviewed entries).

Sub-pathway: L-glutamate from L-proline
Step 1 of 2: proline dehydrogenase (EC 1.5.5.2). Genes: DLJ59_17990 (A0A3N9WL34)
  L-proline + a quinone = (S)-1-pyrroline-5-carboxylate + a quinol + H(+) [RHEA:23784]
Step 2 of 2: L-glutamate gamma-semialdehyde dehydrogenase (EC 1.2.1.88). Genes: pruA (DLJ59_25695, A0A3N9WEG2)
  L-glutamate 5-semialdehyde + NAD(+) + H2O = L-glutamate + NADH + 2 H(+) [RHEA:30235]
